superpathway of L-lysine, L-threonine and L-methionine biosynthesis II

Organism: Prunus avium
Source: SweetcherryCyc enzyme list, placed on PMN pathways by enzyme name (computationally predicted pathway/genome database)

Identifier: PWY-724
Pathway class: Amino Acid Biosynthesis
Sub-pathways: L-lysine biosynthesis VI; L-homoserine biosynthesis; L-methionine biosynthesis II (plants); L-threonine biosynthesis
Evidence in the reference record: computational

Summary (from the reference record of this pathway):
Summary from MetaCyc: Unlike the microbial aspartate superpathway where O-succinyl-homoserine is the intermediate for methionine biosynthesis from homoserine whereas O-phospho-homoserine is the intermediate for threonine biosynthesis (see superpathway of L-lysine, L-threonine and L-methionine biosynthesis I), plants utilize O-phospho-homoserine for the synthesis of both methionine and threonine. Thus in the plant aspartate superpathway O-phospho-homoserine is the branching point for methione and threonine biosynthesis, whereas in the microbial super pathway homoserine is the branching point.

Reaction steps:
[L-homoserine biosynthesis]
1. L-aspartate + ATP => L-aspartyl-4-phosphate + ADP (EC 2.7.2.4; ASPARTATEKIN-RXN)
   enzyme: aspartate kinase, encoded by PAV_SC0001080.1_G340.1.MK, PAV_SC0001107.1_G150.1.MK, PAV_SC0001461.1_G030.1.MK, PAV_SC0000582.1_G980.1.MK
2. L-aspartyl-4-phosphate + NADPH + H+ <=> L-aspartate 4-semialdehyde + phosphate + NADP+ (EC 1.2.1.11; ASPARTATE-SEMIALDEHYDE-DEHYDROGENASE-RXN)
   enzyme: aspartate-semialdehyde dehydrogenase, encoded by PAV_SC0000893.1_G470.1.MK
3. L-aspartate 4-semialdehyde + NAD(P)H + H+ => L-homoserine + NAD(P)+ (EC 1.1.1.3; HOMOSERDEHYDROG-RXN)
   enzyme: homoserine dehydrogenase, encoded by PAV_SC0001461.1_G030.1.MK, PAV_SC0001461.1_G490.1.MK, PAV_SC0000582.1_G980.1.MK
[L-methionine biosynthesis II (plants)]
4. L-homoserine + ATP => H+ + O-phospho-L-homoserine + ADP (EC 2.7.1.39; HOMOSERKIN-RXN)
   enzyme: homoserine kinase, encoded by PAV_SC0001800.1_G010.1.MK, PAV_SC0000412.1_G260.1.MK
5. L-cysteine + O-phospho-L-homoserine => L-cystathionine + phosphate (EC 2.5.1.48; CYSPH-RXN)
   no enzyme is linked to this step in the database
6. L-cystathionine => 2-aminoprop-2-enoate + L-homocysteine (EC 4.4.1.8; RXN-15131)
   no enzyme is linked to this step in the database
7. 2-aminoprop-2-enoate => 2-iminopropanoate (RXN-15124; spontaneous)
8. 2-iminopropanoate + H2O => pyruvate + ammonium (EC 3.5.99.10; RXN-15127; spontaneous)
   enzyme: 2-iminopropanoate deaminase, encoded by PAV_SC0000296.1_G040.1.MK
9. 5-methyltetrahydropteroyl tri-L-glutamate + L-homocysteine => tetrahydropteroyl tri-L-glutamate + L-methionine (EC 2.1.1.14; HOMOCYSMET-RXN)
   enzyme: cobalamin-independent homocysteine transmethylase, encoded by PAV_SC0001251.1_G250.1.MK, PAV_SC0003459.1_G060.1.MK
   follows step 6
[L-lysine biosynthesis VI]
10. pyruvate + L-aspartate 4-semialdehyde => (2S,4S)-4-hydroxy-2,3,4,5-tetrahydrodipicolinate + H2O + H+ (EC 4.3.3.7; DIHYDRODIPICSYN-RXN)
   enzyme: 4-hydroxy-tetrahydrodipicolinate synthase, encoded by PAV_SC0000072.1_G220.1.MK
   follows step 2
11. (2S,4S)-4-hydroxy-2,3,4,5-tetrahydrodipicolinate + NAD(P)H + H+ => (S)-2,3,4,5-tetrahydrodipicolinate + NAD(P)+ + H2O (EC 1.17.1.8; RXN-14014)
   enzyme: 4-hydroxy-tetrahydrodipicolinate reductase, encoded by PAV_SC0001251.1_G060.1.MK, PAV_SC0001405.1_G580.1.MK, PAV_SC0000557.1_G200.1.MK
12. (S)-2,3,4,5-tetrahydrodipicolinate + L-glutamate + H2O + H+ <=> L,L-diaminopimelate + 2-oxoglutarate (EC 2.6.1.83; RXN-7737)
   enzyme: L,L-diaminopimelate aminotransferase, encoded by PAV_SC0001323.1_G780.1.MK, PAV_SC0000568.1_G580.1.MK, PAV_SC0000030.1_G560.1.MK, PAV_SC0000030.1_G570.1.MK, PAV_SC0000030.1_G680.1.MK
13. L,L-diaminopimelate => meso-diaminopimelate (EC 5.1.1.7; DIAMINOPIMEPIM-RXN)
   enzyme: diaminopimelate epimerase, encoded by PAV_SC0000780.1_G020.1.MK
14. meso-diaminopimelate + H+ => L-lysine + CO2 (EC 4.1.1.20; DIAMINOPIMDECARB-RXN)
   enzyme: diaminopimelate decarboxylase, encoded by PAV_SC0001518.1_G050.1.MK, PAV_CO4057711.1_G010.1.MK
[L-threonine biosynthesis]
15. O-phospho-L-homoserine + H2O => phosphate + L-threonine (EC 4.2.3.1; THRESYN-RXN)
   enzyme: threonine synthase, encoded by PAV_SC0000689.1_G500.1.MK, PAV_SC0000129.1_G470.1.MK, PAV_SC0000129.1_G1880.1.BR, PAV_SC0000348.1_G600.1.BR, PAV_SC0000373.1_G160.1.BR
   follows step 4

Genes (28): CARAB-AK-LYS, PAV_SC0001107.1_G150.1.MK, PAV_SC0001461.1_G030.1.MK, PAV_SC0000582.1_G980.1.MK, PAV_SC0000893.1_G470.1.MK, PAV_SC0001461.1_G490.1.MK, PAV_SC0001800.1_G010.1.MK, HSK, PAV_SC0000296.1_G040.1.MK, PAV_SC0001251.1_G250.1.MK, PAV_SC0003459.1_G060.1.MK, PAV_SC0000072.1_G220.1.MK, PAV_SC0001251.1_G060.1.MK, CRR1, PAV_SC0000557.1_G200.1.MK, PAV_SC0001323.1_G780.1.MK, PAV_SC0000568.1_G580.1.MK, PAV_SC0000030.1_G560.1.MK, PAV_SC0000030.1_G570.1.MK, PAV_SC0000030.1_G680.1.MK, PAV_SC0000780.1_G020.1.MK, PAV_SC0001518.1_G050.1.MK, PAV_CO4057711.1_G010.1.MK, PAV_SC0000689.1_G500.1.MK, PAV_SC0000129.1_G470.1.MK, PAV_SC0000129.1_G1880.1.BR, PAV_SC0000348.1_G600.1.BR, PAV_SC0000373.1_G160.1.BR
